AMP biosynthesis via de novo pathway in Morchella conica CCBAS932

Class: Purine metabolism. Proteins placed by automatic annotation (unreviewed entries).

Sub-pathway: AMP from IMP
Step 1 of 2: adenylosuccinate synthase (EC 6.3.4.4). Genes: P167DRAFT_537638 (A0A3N4KM71)
  IMP + L-aspartate + GTP = N(6)-(1,2-dicarboxyethyl)-AMP + GDP + phosphate + 2 H(+) [RHEA:15753]
Step 2 of 2: adenylosuccinate lyase (EC 4.3.2.2). Genes: P167DRAFT_499359 (A0A3N4L850)
  (2S)-2-[5-amino-1-(5-phospho-beta-D-ribosyl)imidazole-4-carboxamido]succinate = 5-amino-1-(5-phospho-beta-D-ribosyl)imidazole-4-carboxamide + fumarate [RHEA:23920]
  N(6)-(1,2-dicarboxyethyl)-AMP = fumarate + AMP [RHEA:16853]
